Glycogen biosynthesis in Sphingobium chlorophenolicum L-1

Class: Glycan biosynthesis. Proteins placed by automatic annotation (unreviewed entries).

Member: glucose-1-phosphate adenylyltransferase (EC 2.7.7.27). Genes: glgC (Sphch_0586, F6EXZ9)
  alpha-D-glucose 1-phosphate + ATP + H(+) = ADP-alpha-D-glucose + diphosphate [RHEA:12120]
Member: starch synthase (EC 2.4.1.21). Genes: glgA (Sphch_0587, F6EY00)
  [(1->4)-alpha-D-glucosyl](n) + ADP-alpha-D-glucose = [(1->4)-alpha-D-glucosyl](n+1) + ADP + H(+) [RHEA:18189]
Other members. Genes: glgB (Sphch_0585, F6EXZ8)
